# Ubiquinone and other terpenoid-quinone biosynthesis - Sporosarcina trichiuri
KEGG pathway strb00130
Organism: Sporosarcina trichiuri (Prokaryotes > Bacteria > Bacilli > Sporosarcina)
The steps and any description are KEGG's general ones. This genome's genes are matched to them by orthology.
Only part of this genome's gene assignments is listed here.
Class: Metabolism > Metabolism of cofactors and vitamins

Ubiquinone (UQ), also called coenzyme Q, and plastoquinone (PQ) are electron carriers in oxidative phosphorylation and photosynthesis, respectively. The quinoid nucleus of ubiquinone is derived from the shikimate pathway; 4-hydroxybenzoate is directly formed from chorismate in bacteria, while it can be formed from either chorismate or tyrosine in yeast. The following biosynthesis of terpenoid moiety involves reactions of prenylation, decarboxylation, and three hydroxylations alternating with three methylations. The order of these reactions are somewhat different between bacteria and yeast. Phylloquinone (vitamin K1), menaquinone (vitamin K2), and tocopherol (vitamin E) are fat-soluble vitamins. Phylloquinone is a compound present in all photosynthetic plants serving as a cofactor for photosystem I-mediated electron transport. Menaquinone is an obligatory component of the electron-transfer pathway in bacteria.

## Reactions
- Isochorismate => 2-Succinyl-5-enolpyruvyl-6-hydroxy-3-cyclohexene-1-carboxylate. Isochorismate + 2-Oxoglutarate <=> 2-Succinyl-5-enolpyruvyl-6-hydroxy-3-cyclohexene-1-carboxylate + CO2 (R08165, EC 2.2.1.9). Catalysed by 2-succinyl-5-enolpyruvyl-6-hydroxy-3-cyclohexene-1-carboxylate synthase: menD (QWT68_02220).
- 2-Succinyl-5-enolpyruvyl-6-hydroxy-3-cyclohexene-1-carboxylate => (1R,6R)-6-Hydroxy-2-succinylcyclohexa-2,4-diene-1-carboxylate. 2-Succinyl-5-enolpyruvyl-6-hydroxy-3-cyclohexene-1-carboxylate <=> (1R,6R)-6-Hydroxy-2-succinylcyclohexa-2,4-diene-1-carboxylate + Pyruvate (R08166, EC 4.2.99.20). Catalysed by 2-succinyl-6-hydroxy-2,4-cyclohexadiene-1-carboxylate synthase: menH (QWT68_02225).
- (1R,6R)-6-Hydroxy-2-succinylcyclohexa-2,4-diene-1-carboxylate => 2-Succinylbenzoate. 2-Succinylbenzoate + H2O <=> (1R,6R)-6-Hydroxy-2-succinylcyclohexa-2,4-diene-1-carboxylate (R04031, EC 4.2.1.113). Catalysed by o-succinylbenzoate synthase: menC (QWT68_06600).
- 2-Succinylbenzoyl-CoA <=> 1,4-Dihydroxy-2-naphthoyl-CoA. 2-Succinylbenzoyl-CoA <=> 1,4-Dihydroxy-2-naphthoyl-CoA + H2O (R07263, EC 4.1.3.36). Catalysed by naphthoate synthase: menB (QWT68_02230).
- Phylloquinone => Phylloquinol. Phylloquinone + NADH + H+ <=> Phylloquinol + NAD+ (R03816, EC 1.6.5.2). Catalysed by NAD(P)H dehydrogenase (quinone): wrbA (QWT68_13050).
- Menaquinone => Menaquinol. Menaquinone + H+ + NADH <=> Menaquinol + NAD+ (R02964, EC 1.6.5.2). Catalysed by NAD(P)H dehydrogenase (quinone): wrbA.
